Peptidoglycan biosynthesis - Amycolatopsis keratiniphila
KEGG pathway aoi00550
Organism: Amycolatopsis keratiniphila (Prokaryotes > Bacteria > Actinomycetota > Amycolatopsis)
The steps and any description are KEGG's general ones. This genome's genes are matched to them by orthology.
Class: Metabolism > Glycan biosynthesis and metabolism

Peptidoglycan is a macromolecule made of long aminosugar strands cross-linked by short peptides. It forms the cell wall in bacteria surrounding the cytoplasmic membrane. The glycan strands are typically comprised of repeating N-acetylglucosamine (GlcNAc) and N-acetylmuramic acid (MurNAc) disaccharides. Each MurNAc is linked to a peptide of three to five amino acid residues. Disaccharide subunits are first assembled on the cytoplasmic side of the bacterial membrane on a polyisoprenoid anchor (lipid I and II). Polymerization of disaccharide subunits by transglycosylases and cross-linking of glycan strands by transpeptidases occur on the other side of the membrane. Bacterial cell wall biosynthesis inhibitors form a major class of antibiotics.

Reactions:
UDP-N-acetyl-alpha-D-glucosamine => UDP-N-acetyl-3-(1-carboxyvinyl)-D-glucosamine. Phosphoenolpyruvate + UDP-N-acetyl-alpha-D-glucosamine <=> UDP-N-acetyl-3-(1-carboxyvinyl)-D-glucosamine + Orthophosphate (R00660, EC 2.5.1.7). Catalysed by UDP-N-acetylglucosamine 1-carboxyvinyltransferase: murA (AORI_6554).
UDP-N-acetyl-3-(1-carboxyvinyl)-D-glucosamine => UDP-N-acetylmuramate. UDP-N-acetylmuramate + NAD+ <=> UDP-N-acetyl-3-(1-carboxyvinyl)-D-glucosamine + NADH + H+ (R03191, EC 1.3.1.98). Catalysed by UDP-N-acetylmuramate dehydrogenase: murB (AORI_0457).
UDP-N-acetylmuramate => UDP-N-acetylmuramoyl-L-alanine. ATP + UDP-N-acetylmuramate + L-Alanine <=> ADP + Orthophosphate + UDP-N-acetylmuramoyl-L-alanine (R03193, EC 6.3.2.8). Catalysed by UDP-N-acetylmuramate--alanine ligase: murC (AORI_2299).
UDP-N-acetylmuramoyl-L-alanine => UDP-N-acetylmuramoyl-L-alanyl-D-glutamate. ATP + UDP-N-acetylmuramoyl-L-alanine + D-Glutamate <=> ADP + Orthophosphate + UDP-N-acetylmuramoyl-L-alanyl-D-glutamate (R02783, EC 6.3.2.9). Catalysed by UDP-N-acetylmuramoylalanine--D-glutamate ligase: murD (AORI_2296).
UDP-N-acetylmuramoyl-L-alanyl-gamma-D-glutamyl-L-lysine + D-Alanyl-D-alanine => UDPMurNAc(oyl-L-Ala-D-gamma-Glu-L-Lys-D-Ala-D-Ala). ATP + UDP-N-acetylmuramoyl-L-alanyl-gamma-D-glutamyl-L-lysine + D-Alanyl-D-alanine <=> ADP + Orthophosphate + UDPMurNAc(oyl-L-Ala-D-gamma-Glu-L-Lys-D-Ala-D-Ala) (R04573, EC 6.3.2.10). Catalysed by UDP-N-acetylmuramoyl-tripeptide--D-alanyl-D-alanine ligase: murF (AORI_2294).
UDPMurNAc(oyl-L-Ala-D-gamma-Glu-L-Lys-D-Ala-D-Ala) + di-trans,poly-cis-Undecaprenyl phosphate => MurAc(oyl-L-Ala-D-gamma-Glu-L-Lys-D-Ala-D-Ala)-diphospho-undecaprenol. UDPMurNAc(oyl-L-Ala-D-gamma-Glu-L-Lys-D-Ala-D-Ala) + di-trans,poly-cis-Undecaprenyl phosphate <=> UMP + MurAc(oyl-L-Ala-D-gamma-Glu-L-Lys-D-Ala-D-Ala)-diphospho-undecaprenol (R05629, EC 2.7.8.13). Catalysed by phospho-N-acetylmuramoyl-pentapeptide-transferase: mraY (AORI_2295).
MurAc(oyl-L-Ala-D-gamma-Glu-L-Lys-D-Ala-D-Ala)-diphospho-undecaprenol => Undecaprenyl-diphospho-N-acetylmuramoyl-(N-acetylglucosamine)-L-alanyl-gamma-D-glutamyl-L-lysyl-D-alanyl-D-alanine. MurAc(oyl-L-Ala-D-gamma-Glu-L-Lys-D-Ala-D-Ala)-diphospho-undecaprenol + UDP-N-acetyl-alpha-D-glucosamine <=> Undecaprenyl-diphospho-N-acetylmuramoyl-(N-acetylglucosamine)-L-alanyl-gamma-D-glutamyl-L-lysyl-D-alanyl-D-alanine + UDP (R05662, EC 2.4.1.227). Catalysed by UDP-N-acetylglucosamine--N-acetylmuramyl-(pentapeptide) pyrophosphoryl-undecaprenol N-acetylglucosamine transferase: murG (AORI_2298).
UDP-N-acetylmuramoyl-L-alanyl-D-glutamate => UDP-N-acetylmuramoyl-L-alanyl-gamma-D-glutamyl-meso-2,6-diaminopimelate. ATP + UDP-N-acetylmuramoyl-L-alanyl-D-glutamate + meso-2,6-Diaminoheptanedioate <=> ADP + Orthophosphate + UDP-N-acetylmuramoyl-L-alanyl-gamma-D-glutamyl-meso-2,6-diaminopimelate (R02788, EC 6.3.2.13). Catalysed by UDP-N-acetylmuramoyl-L-alanyl-D-glutamate--2,6-diaminopimelate ligase: murE (AORI_2293).
UDP-N-acetylmuramoyl-L-alanyl-gamma-D-glutamyl-meso-2,6-diaminopimelate + D-Alanyl-D-alanine => UDP-N-acetylmuramoyl-L-alanyl-D-glutamyl-6-carboxy-L-lysyl-D-alanyl-D-alanine. ATP + UDP-N-acetylmuramoyl-L-alanyl-gamma-D-glutamyl-meso-2,6-diaminopimelate + D-Alanyl-D-alanine <=> ADP + Orthophosphate + UDP-N-acetylmuramoyl-L-alanyl-D-glutamyl-6-carboxy-L-lysyl-D-alanyl-D-alanine (R04617, EC 6.3.2.10). Catalysed by UDP-N-acetylmuramoyl-tripeptide--D-alanyl-D-alanine ligase: murF.
UDP-N-acetylmuramoyl-L-alanyl-D-glutamyl-6-carboxy-L-lysyl-D-alanyl-D-alanine + di-trans,poly-cis-Undecaprenyl phosphate => Undecaprenyl-diphospho-N-acetylmuramoyl-L-alanyl-D-glutamyl-meso-2,6-diaminopimeloyl-D-alanyl-D-alanine. UDP-N-acetylmuramoyl-L-alanyl-D-glutamyl-6-carboxy-L-lysyl-D-alanyl-D-alanine + di-trans,poly-cis-Undecaprenyl phosphate <=> UMP + Undecaprenyl-diphospho-N-acetylmuramoyl-L-alanyl-D-glutamyl-meso-2,6-diaminopimeloyl-D-alanyl-D-alanine (R05630, EC 2.7.8.13). Catalysed by phospho-N-acetylmuramoyl-pentapeptide-transferase: mraY.
Undecaprenyl-diphospho-N-acetylmuramoyl-L-alanyl-D-glutamyl-meso-2,6-diaminopimeloyl-D-alanyl-D-alanine => Undecaprenyl-diphospho-N-acetylmuramoyl-(N-acetylglucosamine)-L-alanyl-D-glutamyl-meso-2,6-diaminopimeloyl-D-alanyl-D-alanine. Undecaprenyl-diphospho-N-acetylmuramoyl-L-alanyl-D-glutamyl-meso-2,6-diaminopimeloyl-D-alanyl-D-alanine + UDP-N-acetyl-alpha-D-glucosamine <=> Undecaprenyl-diphospho-N-acetylmuramoyl-(N-acetylglucosamine)-L-alanyl-D-glutamyl-meso-2,6-diaminopimeloyl-D-alanyl-D-alanine + UDP (R05032, EC 2.4.1.227). Catalysed by UDP-N-acetylglucosamine--N-acetylmuramyl-(pentapeptide) pyrophosphoryl-undecaprenol N-acetylglucosamine transferase: murG.
UDP-N-acetyl-3-(1-carboxyvinyl)-D-glucosamine => UDP-N-acetylmuramate. UDP-N-acetylmuramate + NADP+ <=> UDP-N-acetyl-3-(1-carboxyvinyl)-D-glucosamine + NADPH + H+ (R03192, EC 1.3.1.98). Catalysed by UDP-N-acetylmuramate dehydrogenase: murB.
D-Alanine <=> D-Alanyl-D-alanine. ATP + 2 D-Alanine <=> ADP + Orthophosphate + D-Alanyl-D-alanine (R01150, EC 6.3.2.4). Catalysed by D-alanine-D-alanine ligase: ddl (AORI_8112).
trans,trans-Farnesyl diphosphate => di-trans,poly-cis-Undecaprenyl diphosphate. trans,trans-Farnesyl diphosphate + 8 Isopentenyl diphosphate <=> di-trans,poly-cis-Undecaprenyl diphosphate + 8 Diphosphate (R06447, EC 2.5.1.31). Catalysed by undecaprenyl diphosphate synthase: uppS (AORI_2089).
di-trans,poly-cis-Undecaprenyl diphosphate => di-trans,poly-cis-Undecaprenyl phosphate. di-trans,poly-cis-Undecaprenyl diphosphate + H2O <=> di-trans,poly-cis-Undecaprenyl phosphate + Orthophosphate (R05627, EC 3.6.1.27). Catalysed by undecaprenyl-diphosphatase: bacA (AORI_4105).

Other genes on the map:
AORI_0046: peptidoglycan glycosyltransferase [K05364]
ftsW (AORI_0047): cell division protein FtsW [K03588; EC 2.4.99.28]
dacC (AORI_0850): D-alanyl-D-alanine carboxypeptidase (penicillin-binding protein 5/6) [K07258; EC 3.4.16.4]
ftsI (AORI_2292): cell division protein FtsI (penicillin-binding protein 3) [K03587; EC 3.4.16.4]
ftsW (AORI_2297): cell division protein FtsW [K03588; EC 2.4.99.28]
vanY (AORI_2620): peptidase M15B and M15C dd-carboxypeptidase VanY/endolysin [K07260; EC 3.4.17.14]
dacB (AORI_7525): D-alanyl-D-alanine carboxypeptidase [K07259; EC 3.4.16.4, 3.4.21.-]

Compounds on the reference map, across all species:
UDP-N-acetyl-alpha-D-glucosamine; D-Alanine; trans,trans-Farnesyl diphosphate; UDP-N-acetylmuramoyl-L-alanyl-D-glutamate; D-Alanyl-D-alanine; UDP-N-acetylmuramate; UDP-N-acetylmuramoyl-L-alanine; di-trans,poly-cis-Undecaprenyl diphosphate; UDP-N-acetyl-3-(1-carboxyvinyl)-D-glucosamine; UDPMurNAc(oyl-L-Ala-D-gamma-Glu-L-Lys-D-Ala-D-Ala); MurAc(oyl-L-Ala-D-gamma-Glu-L-Lys-D-Ala-D-Ala)-diphospho-undecaprenol; UDP-N-acetylmuramoyl-L-alanyl-gamma-D-glutamyl-meso-2,6-diaminopimelate; UDP-N-acetylmuramoyl-L-alanyl-D-glutamyl-6-carboxy-L-lysyl-D-alanyl-D-alanine; UDP-N-acetylmuramoyl-L-alanyl-gamma-D-glutamyl-L-lysine; Undecaprenyl-diphospho-N-acetylmuramoyl-(N-acetylglucosamine)-L-alanyl-gamma-D-glutamyl-L-lysyl-D-alanyl-D-alanine; Undecaprenyl-diphospho-N-acetylmuramoyl-(N-acetylglucosamine)-L-alanyl-D-isoglutaminyl-L-lysyl-D-alanyl-D-alanine; Undecaprenyl-diphospho-N-acetylmuramoyl-(N-acetylglucosamine)-L-alanyl-D-isoglutaminyl-L-lysyl-(glycyl)5-D-alanyl-D-alanine; Crosslinked peptidoglycan; Undecaprenyl-diphospho-N-acetylmuramoyl-L-alanyl-D-glutamyl-meso-2,6-diaminopimeloyl-D-alanyl-D-alanine; Undecaprenyl-diphospho-N-acetylmuramoyl-(N-acetylglucosamine)-L-alanyl-D-glutamyl-meso-2,6-diaminopimeloyl-D-alanyl-D-alanine; Undecaprenyl-diphospho-N-acetylmuramoyl-(N-acetylglucosamine)-L-alanyl-D-isoglutaminyl-L-lysyl-(glycyl)-D-alanyl-D-alanine; Undecaprenyl-diphospho-N-acetylmuramoyl-(N-acetylglucosamine)-L-alanyl-D-isoglutaminyl-L-lysyl-(glycyl)3-D-alanyl-D-alanine; Undecaprenyl-diphospho-N-acetylmuramoyl-(N-acetylglucosamine)-L-alanyl-gamma-D-glutamyl-L-lysyl-(L-alanyl-L-alanyl)-D-alanyl-D-alanine; Undecaprenyl-diphospho-N-acetylmuramoyl-(N-acetylglucosamine)-L-alanyl-gamma-D-glutamyl-L-lysyl-(L-alanyl)-D-alanyl-D-alanine; di-trans,poly-cis-Undecaprenyl phosphate; di-trans,poly-cis-Undecaprenol; UDP-N-acetyl-alpha-D-muramoyl-L-alanyl-L-glutamate

Related pathways:
D-Amino acid metabolism; Amino sugar and nucleotide sugar metabolism; Terpenoid backbone biosynthesis
